L-phenylalanine biosynthesis in Dysosmobacter welbionis

Class: Amino-acid biosynthesis. Proteins placed by automatic annotation (unreviewed entries).

Sub-pathway: phenylpyruvate from prephenate
Step 1 of 1: prephenate dehydratase (EC 4.2.1.51); chorismate mutase (EC 5.4.99.5). Genes: EIO64_10815 (A0A4D7B0B8)
  prephenate + H(+) = 3-phenylpyruvate + CO2 + H2O [RHEA:21648]
  chorismate = prephenate [RHEA:13897]
